Photosynthesis > photophosphorylation > chlororespiration > NADH dehydrogenase-like (NDH) complex > assembly and maintenance > assembly factor (CRR9)
Oryza sativa Japonica Group, MapMan bin assignment (MapMan store resource 541)

Identifier: 1.1.8.1.6.10
Parent bin: Photosynthesis > photophosphorylation > chlororespiration > NADH dehydrogenase-like (NDH) complex > assembly and maintenance

Genes assigned to this bin (1):
- LOC4337135 (uncharacterized LOC4337135)
